Pyridoxine 5'-phosphate biosynthesis in Flavobacterium lacus

Class: Cofactor biosynthesis. Proteins placed by automatic annotation (unreviewed entries).

Sub-pathway: pyridoxine 5'-phosphate from D-erythrose 4-phosphate
Step 3 of 5: phosphoserine transaminase (EC 2.6.1.52). Genes: serC (B0I10_105124, A0A328WTP0)
  O-phospho-L-serine + 2-oxoglutarate = 3-phosphooxypyruvate + L-glutamate [RHEA:14329]
  4-(phosphooxy)-L-threonine + 2-oxoglutarate = (R)-3-hydroxy-2-oxo-4-phosphooxybutanoate + L-glutamate [RHEA:16573]
Step 5 of 5: pyridoxine 5'-phosphate synthase (EC 2.6.99.2). Genes: pdxJ (B0I10_10712, A0A328WNQ1)
  3-amino-2-oxopropyl phosphate + 1-deoxy-D-xylulose 5-phosphate = pyridoxine 5'-phosphate + phosphate + 2 H2O + H(+) [RHEA:15265]
